Organism: Anthoceros agrestis
Source: MapMan bin assignment (PLAZA 5.0)

Component (1):
AagrBONN_evm.TU.Sc2ySwM_344.4106

Component (2):
AagrBONN_evm.TU.Sc2ySwM_228.674, AagrBONN_evm.TU.Sc2ySwM_362.1257

MapMan bin: Protein translocation > chloroplast > inner envelope TIC translocation system > AAA-ATPase motor complex > FtsH12-FtsHi subcomplex
Identifier: 23.1.3.4.1
Parent bin: Protein translocation > chloroplast > inner envelope TIC translocation system > AAA-ATPase motor complex
Child terms with annotated genes: Protein translocation > chloroplast > inner envelope TIC translocation system > AAA-ATPase motor complex > FtsH12-FtsHi subcomplex > component FtsH12 (1); Protein translocation > chloroplast > inner envelope TIC translocation system > AAA-ATPase motor complex > FtsH12-FtsHi subcomplex > component FtsHi (2)
